Nitrate reduction (assimilation) in Franzmannia pantelleriensis

Class: Nitrogen metabolism. Proteins placed by automatic annotation (unreviewed entries).

Other members. Genes: SAMN05192555_11057 (A0A1G9R3R4)
